Organism: Methylotenera versatilis 301, genome GCF_000093025.1 (Betaproteobacteria); 2 of 4 orthologous groups of one pathway present.

- FhaC, Two-partner (type Vb) secretion system  protein, HlyB/FhaC/ShlB/HecB family (COG2831): M301_RS03825 (WP_238524663.1, 549 aa)
- TamB, Autotransporter translocation and assembly protein TamB (COG2911): M301_RS03520 (WP_013147381.1, 1060 aa)
Not found in this genome: Hia (COG5295), EstA (COG5571)

Pathway or system: Type V secretion system.
